inosine 5'-phosphate degradation in Ectocarpus fasciculatus
Subsystem of 16bestgem Ectocarpus fasciculatus MALE, a genome-scale metabolic model of Ectocarpus fasciculatus. It holds 3 reactions and 17 genes.

reaction | equation | compartment | EC | gene rule | PMID
IMP:NAD+ oxidoreductase | IMP + H2O + NAD+ <=> XMP + NADH + H+ | cytosol | - | (E_fasciculatus_M_contig72_16916_1) or (E_fasciculatus_M_contig157_4327_1) or (E_fasciculatus_M_contig8_17690_1) or (E_fasciculatus_M_contig72_16916_1 and E_fasciculatus_M_contig157_4327_1) or (E_fasciculatus_M_contig144_3569_1) | -
Xanthosine 5'-phosphate phosphohydrolase | XMP + H2O => xanthosine + phosphate | cytosol | - | (E_fasciculatus_M_contig10_580_1) or (E_fasciculatus_M_contig2_6336_1) or (E_fasciculatus_M_contig5_14017_1) or (E_fasciculatus_M_contig4_12265_1) or (E_fasciculatus_M_contig116_1774_1) or (E_fasciculatus_M_contig1_295_1) or (E_fasciculatus_M_contig17_4931_1) or (E_fasciculatus_M_contig16_4510_1 and E_fasciculatus_M_contig1_425_1) or (E_fasciculatus_M_contig116_1805_1) or (E_fasciculatus_M_contig27_9002_1) | -
xanthine:NAD+ oxidoreductase | xanthine + NAD+ + H2O <=> urate + NADH + H+ | cytosol | - | (E_fasciculatus_M_contig40_12482_1) or (E_fasciculatus_M_contig299_9797_1) | -